Aromatic Compounds Degradation, B Ketoadipate pathway in Burkholderia pseudomallei K96243
Subsystem of EMBL GEMs Burkholderia pseudomallei K96243, a genome-scale metabolic model of Burkholderia pseudomallei K96243. It holds 23 reactions and 22 genes.
The model file names no subsystems; reactions are grouped by the subsystem or pathway that their identifiers have in BiGG, VMH, KEGG or MetaCyc, so a group may be only a fragment of its pathway.

1. 4-Coumarate:Coa Ligase (AMP-Forming) (4CMCOAS), EC 6.2.1.12
   ATP + CoA + Trans 4 Hydroxycinnamate => AMP + Diphosphate + P coumaroyl CoA C30H38N7O18P3S1  (cytosol)
   Genes: YP_110790.1

2. Enoyl CoA hydratasealdolase (COCOAHA)
   H2O + P coumaroyl CoA C30H38N7O18P3S1 => Acetyl-CoA + 4-Hydroxybenzaldehyde  (cytosol)
   Genes: YP_110788.1

3. 4 hydroxybenzoate NADPHoxygen oxidoreductase  3 hydroxylating (4HBHYOX), EC 1.14.13.33
   4-Hydroxybenzoate + H+ + NADPH + O2 => H2O + NADP+ + 3,4-Dihydroxybenzoate  (cytosol)
   Genes: YP_110066.1

4. Protocatechuate 3 4 dioxygenase (PCADYOX), EC 1.13.11.3
   O2 + 3,4-Dihydroxybenzoate => 2 H+ + Cis,cis-Butadiene-1,2,4-tricarboxylate  (cytosol)
   Genes: YP_111309.1 and YP_111310.1

5. MUCCY kt (MUCCY_kt), EC 5.5.1.2
   H+ + Cis,cis-Butadiene-1,2,4-tricarboxylate => 4-Carboxymuconolactone  (cytosol)
   Genes: YP_110069.1

6. 4CMLCL kt (4CMLCL_kt), EC 4.1.1.44
   H+ + 4-Carboxymuconolactone => CO2 + 5-Oxo-4,5-dihydrofuran-2-acetate  (cytosol)
   Genes: YP_110071.1

7. Mucolactone isomerase (MUCLI), EC 5.3.3.4
   Mucolactone <=> 5-Oxo-4,5-dihydrofuran-2-acetate  (cytosol)
   Genes: YP_111899.1

8. 3-oxoadipate enol-lactone hydrolase (OXOAEL), EC 3.1.1.24
   H2O + 5-Oxo-4,5-dihydrofuran-2-acetate => H+ + 3-Oxoadipate  (cytosol)
   Genes: YP_110070.1

9. 3-oxoadipate CoA-transferase (3OADPCOAT), EC 2.8.3.6
   Succinyl-CoA + 3-Oxoadipate => 3-Oxoadipyl-CoA + Succinate  (cytosol)
   Genes: YP_110067.1 and YP_110068.1

10. Benzoate 1,2-dioxygenase (BZ12DOX), EC 1.14.12.10
   H+ + NADH + O2 + Benzoate => NAD+ + Cis-1,2-Dihydroxycyclohexa-3,5-diene-1-carboxylate  (cytosol)
   Genes: (YP_111910.1 and YP_111911.1) or (YP_111909.1 and YP_111910.1 and YP_111911.1)

11. 1,2-dihydrodihydroxybenzoate dehydrogenase (BZDIOLDH), EC 1.3.1.25
   NAD+ + Cis-1,2-Dihydroxycyclohexa-3,5-diene-1-carboxylate => CO2 + NADH + Catechol  (cytosol)
   Genes: YP_111912.1

12. Catechol 1,2-dioxygenase; (CATDOX), EC 1.13.11.1
   O2 + Catechol => 2 H+ + Cis,cis-Muconate  (cytosol)
   Genes: YP_111898.1

13. Muconate cycloisomerase (MUCCYCI), EC 5.5.1.1
   H+ + Cis,cis-Muconate <=> Mucolactone  (cytosol)
   Genes: YP_111897.1

14. Feruloyl coenzyme A synthetase  AMP forming (CAFFCOA), EC 6.2.1.12
   ATP + CoA + 3,4-Dihydroxy-trans-cinnamate => AMP + Diphosphate + Caffeoyl-CoA  (cytosol)
   Genes: YP_110790.1

15. Enoyl CoA hydratasealdolase (CACOAHA)
   H2O + Caffeoyl-CoA => Acetyl-CoA + 3,4-dihydroxybenzaldehyde  (cytosol)
   Genes: YP_110788.1

16. VNDH 3 (VNDH_3)
   H2O + NAD+ + 3,4-dihydroxybenzaldehyde => 2 H+ + NADH + 3,4-Dihydroxybenzoate  (cytosol)
   Genes: YP_110789.1

17. Coniferyl alcohol dehydrogenase (COALCDH)
   NAD+ + Coniferol => H+ + NADH + Coniferyl aldehyde  (cytosol)

18. Coniferyl aldehyde dehydrogenase (COALDDH), EC 1.2.1.68
   H2O + NAD+ + Coniferyl aldehyde => 2 H+ + NADH + Ferulate  (cytosol)
   Genes: YP_106850.1

19. Feruloyl coenzyme A synthetase  AMP forming (FERULCOAS), EC 6.2.1.34
   ATP + CoA + Ferulate => AMP + Diphosphate + Feruloyl-CoA  (cytosol)
   Genes: YP_110790.1

20. Enoyl coa hydratasealdolase (FCOAHA), EC 4.1.2.41
   H2O + Feruloyl-CoA => Acetyl-CoA + Vanillin  (cytosol)
   Genes: YP_110788.1

21. VanillinNAD oxidoreductase (VNDH), EC 1.2.1.67
   H2O + NAD+ + Vanillin => 2 H+ + NADH + Vanillate  (cytosol)
   Genes: YP_110789.1

22. Vanillateoxygen oxidoreductase  demethylating (VNTDM), EC 1.14.13.82
   H+ + NADH + O2 + Vanillate => Formaldehyde + H2O + NAD+ + 3,4-Dihydroxybenzoate  (cytosol)
   Genes: YP_110905.1 and YP_111660.1

23. Dehydroshikimate dehydratase (DHSKDH), EC 4.2.1.118
   3-Dehydroshikimate => H2O + 3,4-Dihydroxybenzoate  (cytosol)
   Genes: YP_110359.1